# Cell wall organisation > sporopollenin > biosynthesis > fatty acyl-CoA reductase (MS2)

Organism: Fragaria vesca
Source: MapMan bin assignment (PLAZA 5.0)

Genes assigned to this bin (1):
- FvH4_6g21540

Identifier: 21.8.1.4
Parent bin: Cell wall organisation > sporopollenin > biosynthesis
